A KEGG organism pathway
Organism: Cavenderia fasciculata (cellular slime mold) (Eukaryotes > Protists > Amoebozoa > Dictyostelia)
The steps and any description are KEGG's general ones. This genome's genes are matched to them by orthology.

Reaction sequence 1 (genes listed for only part of it):
1) L-Tyrosine <=> 3-(4-Hydroxyphenyl)pyruvate. L-Tyrosine + 2-Oxoglutarate <=> 3-(4-Hydroxyphenyl)pyruvate + L-Glutamate (R00734, EC 2.6.1.1, 2.6.1.5). Catalysed by tyrosine aminotransferase: tat (DFA_00865); aspartate aminotransferase, cytoplasmic: aatB (DFA_08693); aspartate aminotransferase, mitochondrial: aatA (DFA_11801).
2) 3-(4-Hydroxyphenyl)pyruvate => Homogentisate. 3-(4-Hydroxyphenyl)pyruvate + Oxygen <=> Homogentisate + CO2 (R02521, EC 1.13.11.27). Catalysed by 4-hydroxyphenylpyruvate dioxygenase: hpd (DFA_03975).
3) Homogentisate => 4-Maleylacetoacetate. Homogentisate + Oxygen <=> 4-Maleylacetoacetate (R02519, EC 1.13.11.5). Catalysed by homogentisate 1,2-dioxygenase: hgd (DFA_09001).
4) 4-Maleylacetoacetate <=> 4-Fumarylacetoacetate (R03181, EC 5.2.1.2). Catalysed by maleylacetoacetate isomerase: DFA_06555, mai (DFA_06594).
5) 4-Fumarylacetoacetate => Acetoacetate + Fumarate. Reaction R01364. No gene is listed for this step.

Further reactions:
  3,4-Dihydroxyphenylacetaldehyde => 3,4-Dihydroxyphenylacetate. 3,4-Dihydroxyphenylacetaldehyde + NAD+ + H2O <=> 3,4-Dihydroxyphenylacetate + NADH + H+ (R03300, EC 1.2.1.5). Catalysed by aldehyde dehydrogenase (NAD(P)+): comG (DFA_09276).
  3,4-Dihydroxyphenylacetaldehyde => 3,4-Dihydroxyphenylacetate. 3,4-Dihydroxyphenylacetaldehyde + NADP+ + H2O <=> 3,4-Dihydroxyphenylacetate + NADPH + H+ (R03302, EC 1.2.1.5). Catalysed by aldehyde dehydrogenase (NAD(P)+): comG.
  Tyramine => 4-Hydroxyphenylacetaldehyde. Tyramine + H2O + Oxygen <=> 4-Hydroxyphenylacetaldehyde + Ammonia + Hydrogen peroxide (R02382, EC 1.4.3.4). Catalysed by monoamine oxidase: maoD (DFA_02755), DFA_05170, maoA (DFA_05004).
  4-Hydroxyphenylacetaldehyde <=> 4-Hydroxyphenylacetate. 4-Hydroxyphenylacetaldehyde + NAD+ + H2O <=> 4-Hydroxyphenylacetate + NADH + H+ (R02695, EC 1.2.1.5). Catalysed by aldehyde dehydrogenase (NAD(P)+): comG.
  4-Hydroxyphenylacetaldehyde <=> 4-Hydroxyphenylacetate. 4-Hydroxyphenylacetaldehyde + NADP+ + H2O <=> 4-Hydroxyphenylacetate + NADPH + H+ (R02697, EC 1.2.1.5). Catalysed by aldehyde dehydrogenase (NAD(P)+): comG.
  Dopamine => 3,4-Dihydroxyphenylacetaldehyde. Dopamine + H2O + Oxygen <=> 3,4-Dihydroxyphenylacetaldehyde + Ammonia + Hydrogen peroxide (R04300, EC 1.4.3.4). Catalysed by monoamine oxidase: maoD, DFA_05170, maoA.
  3-Methoxytyramine => 3-Methoxy-4-hydroxyphenylacetaldehyde. 3-Methoxytyramine + H2O + Oxygen <=> 3-Methoxy-4-hydroxyphenylacetaldehyde + Hydrogen peroxide + Ammonia (R04890, EC 1.4.3.4). Catalysed by monoamine oxidase: maoD, DFA_05170, maoA.
  3-Methoxy-4-hydroxyphenylacetaldehyde => Homovanillate. 3-Methoxy-4-hydroxyphenylacetaldehyde + NAD+ + H2O <=> Homovanillate + NADH + H+ (R04888, EC 1.2.1.5). Catalysed by aldehyde dehydrogenase (NAD(P)+): comG.
  3-Methoxy-4-hydroxyphenylacetaldehyde => Homovanillate. 3-Methoxy-4-hydroxyphenylacetaldehyde + NADP+ + H2O <=> Homovanillate + NADPH + H+ (R04889, EC 1.2.1.5). Catalysed by aldehyde dehydrogenase (NAD(P)+): comG.
  L-Noradrenaline => 3,4-Dihydroxymandelaldehyde. L-Noradrenaline + H2O + Oxygen <=> 3,4-Dihydroxymandelaldehyde + Ammonia + Hydrogen peroxide (R02532, EC 1.4.3.4). Catalysed by monoamine oxidase: maoD, DFA_05170, maoA.
  3,4-Dihydroxymandelaldehyde <=> 3,4-Dihydroxymandelate. 3,4-Dihydroxymandelaldehyde + NAD+ + H2O <=> 3,4-Dihydroxymandelate + NADH + H+ (R04882, EC 1.2.1.5). Catalysed by aldehyde dehydrogenase (NAD(P)+): comG.
  3,4-Dihydroxymandelaldehyde <=> 3,4-Dihydroxymandelate. 3,4-Dihydroxymandelaldehyde + NADP+ + H2O <=> 3,4-Dihydroxymandelate + NADPH + H+ (R04883, EC 1.2.1.5). Catalysed by aldehyde dehydrogenase (NAD(P)+): comG.
  L-Normetanephrine => 3-Methoxy-4-hydroxyphenylglycolaldehyde. L-Normetanephrine + H2O + Oxygen <=> 3-Methoxy-4-hydroxyphenylglycolaldehyde + Ammonia + Hydrogen peroxide (R04893, EC 1.4.3.4). Catalysed by monoamine oxidase: maoD, DFA_05170, maoA.
  3-Methoxy-4-hydroxyphenylglycolaldehyde => 3-Methoxy-4-hydroxymandelate. 3-Methoxy-4-hydroxyphenylglycolaldehyde + NAD+ + H2O <=> 3-Methoxy-4-hydroxymandelate + NADH + H+ (R04891, EC 1.2.1.5). Catalysed by aldehyde dehydrogenase (NAD(P)+): comG.
  3-Methoxy-4-hydroxyphenylglycolaldehyde => 3-Methoxy-4-hydroxymandelate. 3-Methoxy-4-hydroxyphenylglycolaldehyde + NADP+ + H2O <=> 3-Methoxy-4-hydroxymandelate + NADPH + H+ (R04892, EC 1.2.1.5). Catalysed by aldehyde dehydrogenase (NAD(P)+): comG.
  L-Adrenaline => 3,4-Dihydroxymandelaldehyde. L-Adrenaline + H2O + Oxygen <=> 3,4-Dihydroxymandelaldehyde + Methylamine + Hydrogen peroxide (R02919, EC 1.4.3.4). Catalysed by monoamine oxidase: maoD, DFA_05170, maoA.
  L-Metanephrine => 3-Methoxy-4-hydroxyphenylglycolaldehyde. L-Metanephrine + H2O + Oxygen <=> 3-Methoxy-4-hydroxyphenylglycolaldehyde + Hydrogen peroxide + Methylamine (R04894, EC 1.4.3.4). Catalysed by monoamine oxidase: maoD, DFA_05170, maoA.
  3,4-Dihydroxyphenylethyleneglycol <=> 3,4-Dihydroxymandelaldehyde. 3,4-Dihydroxyphenylethyleneglycol + NAD+ <=> 3,4-Dihydroxymandelaldehyde + NADH + H+ (R04880, EC 1.1.1.1). Catalysed by S-(hydroxymethyl)glutathione dehydrogenase / alcohol dehydrogenase: adh5 (DFA_11040).

This pathway is Tyrosine metabolism - Cavenderia fasciculata (cellular slime mold).
KEGG pathway dfa00350
Class: Metabolism > Amino acid metabolism
